Gluconeogenesis in Pandoraea terrae

Class: Carbohydrate biosynthesis. Proteins placed by automatic annotation (unreviewed entries).

Member: phosphoenolpyruvate carboxykinase (GTP) (EC 4.1.1.32). Genes: pckG (PTE30175_01271, A0A5E4TAQ6)
  oxaloacetate + GTP = phosphoenolpyruvate + GDP + CO2 [RHEA:10388]
Member: pyruvate, water dikinase (EC 2.7.9.2). Genes: PTE30175_03322 (A0A5E4WPY9)
  pyruvate + ATP + H2O = phosphoenolpyruvate + AMP + phosphate + 2 H(+) [RHEA:11364]
Member: glucose-6-phosphate isomerase (EC 5.3.1.9). Genes: pgi (PTE30175_00713, A0A5E4SFK3), pgi (PTE30175_03767, A0A5E4XG71)
  alpha-D-glucose 6-phosphate = beta-D-fructose 6-phosphate [RHEA:11816]
Member: triose-phosphate isomerase (EC 5.3.1.1). Genes: tpiA (PTE30175_02751, A0A5E4VRI5)
  D-glyceraldehyde 3-phosphate = dihydroxyacetone phosphate [RHEA:18585]
